Protein lipoylation via endogenous pathway in Candidatus Pantoea soli

Class: Protein modification. Proteins placed by automatic annotation (unreviewed entries).

Sub-pathway: protein N(6)-(lipoyl)lysine from octanoyl-[acyl-carrier-protein]
Step 1 of 2: lipoyl(octanoyl) transferase (EC 2.3.1.181). Genes: lipB (D8B20_05040, A0A518XAR8)
  octanoyl-[ACP] + L-lysyl-[protein] = N(6)-octanoyl-L-lysyl-[protein] + holo-[ACP] + H(+) [RHEA:17665]
Step 2 of 2: lipoyl synthase (EC 2.8.1.8). Genes: lipA (D8B20_05035, A0A518XAT8)
  [[Fe-S] cluster scaffold protein carrying a second [4Fe-4S](2+) cluster] + N(6)-octanoyl-L-lysyl-[protein] + 2 oxidized [2Fe-2S]-[ferredoxin] + 2 S-adenosyl-L-methionine + 4 H(+) = [[Fe-S] cluster scaffold protein] + N(6)-[(R)-dihydrolipoyl]-L-lysyl-[protein] + 4 Fe(3+) + 2 hydrogen sulfide + 2 5'-deoxyadenosine + 2 L-methionine + 2 reduced [2Fe-2S]-[ferredoxin] [RHEA:16585]
